One subsystem of AGORA2 Ralstonia insidiosa FC1138, a genome-scale metabolic model of Ralstonia insidiosa FC1138, version 2.01: 11 reactions and 10 genes.

1. adenylsuccinate lyase, EC 4.3.2.2
   N6-(1,2-Dicarboxyethyl)-AMP ⇌ AMP + Fumarate  (cytosol)
   Genes: ACS15_RS14300
   Rhea 16856; KEGG R01083; MetaNetX MNXR95493

2. adenylosuccinate lyase, EC 4.3.2.2
   (S)-2-[5-Amino-1-(5-phospho-D-ribosyl)imidazole-4-carboxamido]succinate ⇌ 5-Amino-1-(5-Phospho-D-ribosyl)imidazole-4-carboxamide + Fumarate  (cytosol)
   Genes: ACS15_RS14300
   MetaNetX MNXR95494

3. Phosphoribosylaminoimidazolecarboxamide Formyltransferase, EC 2.1.2.3
   10-Formyltetrahydrofolate + 5-Amino-1-(5-Phospho-D-ribosyl)imidazole-4-carboxamide ⇌ 5-Formamido-1-(5-phospho-D-ribosyl)imidazole-4-carboxamide + 5,6,7,8-Tetrahydrofolate  (cytosol)
   Genes: ACS15_RS02455 and ACS15_RS02455
   Rhea 22195; KEGG R04560; MetaNetX MNXR95639

4. IMP Cyclohydrolase, EC 2.1.2.3, 3.5.4.10
   Water + IMP ⇌ 5-Formamido-1-(5-phospho-D-ribosyl)imidazole-4-carboxamide  (cytosol)
   Genes: ACS15_RS02455 and ACS15_RS02455
   Rhea 18448; KEGG R01127; MetaNetX MNXR100783

5. Glutamine Phosphoribosyldiphosphate Amidotransferase, EC 2.4.2.14
   L-glutamine + Water + 5-Phospho-alpha-D-ribose 1-diphosphate → L-glutamate + Diphosphate + 5-Phospho-beta-D-ribosylamine  (cytosol)
   Genes: ACS15_RS05720
   Rhea 14908; KEGG R01072; MetaNetX MNXR100287

6. phosphoribosylglycinamide synthetase, EC 6.3.4.13
   ATP + Glycine + 5-Phospho-beta-D-ribosylamine → ADP + N1-(5-Phospho-D-ribosyl)glycinamide + proton + hydrogenphosphate  (cytosol)
   Genes: ACS15_RS04765
   MetaNetX MNXR69784

7. phosphoribosylglycinamide formyltransferase, irreversible, EC 2.1.2.2
   10-Formyltetrahydrofolate + N1-(5-Phospho-D-ribosyl)glycinamide → N2-Formyl-N1-(5-phospho-D-ribosyl)glycinamide + proton + 5,6,7,8-Tetrahydrofolate  (cytosol)
   Genes: ACS15_RS13025
   MetaNetX MNXR2551

8. Phosphoribosylformylglycinamidine Synthase, EC 6.3.5.3
   ATP + N2-Formyl-N1-(5-phospho-D-ribosyl)glycinamide + L-glutamine + Water → ADP + 2-(Formamido)-N1-(5-phospho-D-ribosyl)acetamidine + L-glutamate + proton + hydrogenphosphate  (cytosol)
   Genes: unknown gene and ACS15_RS07745 and ACS15_RS07745
   MetaNetX MNXR103165

9. phosphoribosylaminoimidazole synthase, EC 6.3.3.1
   ATP + 2-(Formamido)-N1-(5-phospho-D-ribosyl)acetamidine → ADP + 5-amino-1-(5-phospho-D-ribosyl)imidazole + 2 proton + hydrogenphosphate  (cytosol)
   Genes: ACS15_RS13640
   MetaNetX MNXR103157

10. Phosphoribosylaminoimidazole carboxylase, EC 4.1.1.21
   5-amino-1-(5-phospho-D-ribosyl)imidazole + ATP + Bicarbonate → 5-amino-1-(5-phospho-D-ribosyl)imidazole-4-carboxylate + ADP + proton + hydrogenphosphate  (cytosol)
   Genes: ACS15_RS02960 and ACS15_RS02965
   MetaNetX MNXR79878

11. phosphoribosylaminoimidazolesuccinocarboxamide synthase, EC 6.3.2.6
   5-amino-1-(5-phospho-D-ribosyl)imidazole-4-carboxylate + L-aspartate + ATP → (S)-2-[5-Amino-1-(5-phospho-D-ribosyl)imidazole-4-carboxamido]succinate + ADP + proton + hydrogenphosphate  (cytosol)
   Genes: ACS15_RS02955
   MetaNetX MNXR103158

Subsystem: Purine synthesis